Organism: Mus musculus (translated from human by orthology)
Evidence: text mining, prediction, high-throughput screens or automatic expansion of pathway diagrams; not curated as such by hand

Text-mined or predicted regulation:
- Transcription factors without a cited paper, each regulates transcription of [this gene product]: Ctcf [ENCODE-proximal, PAZAR, DoRothEA confidence D]; Elk4, Gabpa, Myc, Rad21, Smc3, Sp2, Usf1 [ENCODE-proximal]; Ets1, Foxa1, Foxp1, Gata3, Hnf4a, Mitf, Stat1, Tfap2c [PAZAR, DoRothEA confidence D]; Myb [RegNetwork, TRED, DoRothEA confidence D]

Target: Snrpe
Identifier: P62305
Protein name: Small nuclear ribonucleoprotein E